Pathway: Vitamin B6 metabolism - Methanospirillum lacunae
KEGG pathway mlaa00750
Organism: Methanospirillum lacunae (Prokaryotes > Archaea > Methanobacteriota > Methanospirillum)
The steps and any description are KEGG's general ones. This genome's genes are matched to them by orthology.
Only part of this genome's gene assignments is listed here.
Class: Metabolism > Metabolism of cofactors and vitamins

Reactions
D-Ribose 5-phosphate + D-Glyceraldehyde 3-phosphate + L-Glutamine => Pyridoxal phosphate. D-Ribose 5-phosphate + D-Glyceraldehyde 3-phosphate + L-Glutamine <=> Pyridoxal phosphate + L-Glutamate + 3 H2O + Orthophosphate (R10089, EC 4.3.3.6). Catalysed by pyridoxal 5'-phosphate synthase pdxS subunit: pdxS (ACKUB0_04545).
